SapurV1A.0063s0050 targets
Salix purpurea, PlantRegMap

Method: promoter motif matches that lie in conserved elements or pass the FunTFBS conservation filter

Targets with a functional binding site (FunTFBS) (15):
SapurV1A.0002s0520, SapurV1A.0002s0730, SapurV1A.0028s0260, SapurV1A.0064s0250, SapurV1A.0163s0010, SapurV1A.0337s0100, SapurV1A.0512s0100, SapurV1A.0928s0130, SapurV1A.1118s0040, SapurV1A.1422s0010, SapurV1A.1728s0010, SapurV1A.1746s0020, SapurV1A.2298s0020, SapurV1A.2601s0020, SapurV1A.4013s0010

Targets with a motif in a conserved element (31):
SapurV1A.0309s0290, SapurV1A.0158s0020, SapurV1A.0292s0070, SapurV1A.1296s0020, SapurV1A.0034s0640, SapurV1A.0123s0240, SapurV1A.1168s0050, SapurV1A.0158s0360, SapurV1A.0465s0170, SapurV1A.0198s0330, SapurV1A.1702s0010, SapurV1A.0609s0090, SapurV1A.0694s0050, SapurV1A.0073s0490, SapurV1A.0190s0110, SapurV1A.0633s0130, SapurV1A.0014s0020, SapurV1A.0196s0150, SapurV1A.1996s0020, SapurV1A.0407s0030, SapurV1A.0189s0170, SapurV1A.2684s0040, SapurV1A.0012s0840, SapurV1A.0125s0350, SapurV1A.0816s0130,
SapurV1A.0111s0170, SapurV1A.0525s0030, SapurV1A.0180s0120, SapurV1A.0088s0670, SapurV1A.0504s0190, SapurV1A.0169s0220
